Cysteine Metabolism in Rhodoferax antarcticus DSM 24876
Subsystem of EMBL GEMs Rhodoferax antarcticus DSM 24876, a genome-scale metabolic model of Rhodoferax antarcticus DSM 24876. It holds 14 reactions and 17 genes.
The model file names no subsystems; reactions are grouped by the subsystem or pathway that their identifiers have in BiGG, VMH, KEGG or MetaCyc, so a group may be only a fragment of its pathway.

reaction | equation | compartment | EC | gene rule | PMID
AMPTASECG: Alanyl aminopeptidase (cys-gly) | Cys-Gly + H2O → L-Cysteine + Glycine | cytosol | 3.4.13.18 | WP_075587093.1 or WP_075587496.1 or WP_075587850.1 | -
AHSERL4: Cysteine synthase  Thiosulfate | O-Acetyl-L-serine + Reduced thioredoxin + Thiosulfate ⇌ Acetate + L-Cysteine + H+ + Sulfite + Oxidized thioredoxin | cytosol | 2.5.1.47, 2.5.1.49, 4.2.99.8 | WP_075585147.1 | -
CYSDS: Cysteine Desulfhydrase | L-Cysteine + H2O → Hydrogen sulfide + Ammonium + Pyruvate | cytosol | 4.4.1.8 | WP_075586853.1 or WP_075587691.1 | -
CYSS: Cysteine synthase | O-Acetyl-L-serine + Hydrogen sulfide → Acetate + L-Cysteine + H+ | cytosol | 2.5.1.65 | WP_075584721.1 or WP_075585147.1 | -
CYSDSF: Cysteine desulfurase | L-Cysteine → L-Alanine + Sulfur | cytosol | - | WP_075587093.1 | -
CYSS_2: Cysteine synthase | O-Acetyl-L-serine + Hydrogen sulfide → Acetate + L-Cysteine | cytosol | 2.5.1.47, 2.5.1.65 | WP_075585147.1 | -
SULR: Sulfite reductase  NADPH2 | 5 H+ + 3 Nicotinamide adenine dinucleotide phosphate - reduced + Sulfite → 3 H2O + Hydrogen sulfide + 3 Nicotinamide adenine dinucleotide phosphate | cytosol | 1.8.1.2 | WP_075587571.1 | -
SADT2: Sulfate adenyltransferase | ATP + GTP + H2O + Sulfate → Adenosine 5'-phosphosulfate + GDP + Phosphate + Diphosphate | cytosol | 2.7.7.4 | WP_075585500.1 or (WP_075587012.1 and WP_075587257.1) | -
ADSK: Adenylyl-sulfate kinase | Adenosine 5'-phosphosulfate + ATP → ADP + H+ + 3'-Phosphoadenylyl sulfate | cytosol | 2.7.1.25 | WP_075585634.1 or (WP_075587012.1 and WP_075587257.1) | -
PAPSR: Phosphoadenylyl-sulfate reductase (thioredoxin) | 3'-Phosphoadenylyl sulfate + Reduced thioredoxin → 2 H+ + Adenosine 3',5'-bisphosphate + Sulfite + Oxidized thioredoxin | cytosol | 1.8.4.8 | WP_075587126.1 | -
BPNT: 3',5'-bisphosphate nucleotidase | H2O + Adenosine 3',5'-bisphosphate → AMP + Phosphate | cytosol | 3.1.3.7 | - | -
PAPSR2: Phosphoadenylyl-sulfate reductase (glutaredoxin) | Glutaredoxin (reduced) + 3'-Phosphoadenylyl sulfate → Glutaredoxin (oxidized) + 2 H+ + Adenosine 3',5'-bisphosphate + Sulfite | cytosol | 1.8.4.8 | WP_075586385.1 or WP_075588094.1 | -
SERAT: Serine O-acetyltransferase | Acetyl-CoA + L-Serine ⇌ O-Acetyl-L-serine + Coenzyme A | cytosol | 2.3.1.30 | WP_075586671.1 | -
SLCYSS: O-acetyl-L-serine sulfhydrylase | O-Acetyl-L-serine + Thiosulfate → Acetate + S-Sulfo-L-cysteine | cytosol | 2.5.1.47 | WP_075584721.1 or WP_075585147.1 or WP_075586239.1 | -